Organism: Mus musculus (translated from human by orthology)
Evidence: text mining, prediction, high-throughput screens or automatic expansion of pathway diagrams; not curated as such by hand

Text-mined or predicted regulation:
1. Snai1 (Zinc finger protein SNAI1) induces transcription of [this gene product] [ExTRI; PMID 18321996]
2. Zeb1 (Zinc finger E-box-binding homeobox 1) represses transcription of [this gene product] [ExTRI; PMID 18321996]
3. Transcription factors without a cited paper, each regulates transcription of [this gene product]: Cebpa, Ctcf, Esr1, Ets1, Foxa1, Gata2, Gata3, Hnf4a, Stat1, Tfap2c, Tp53 [PAZAR, DoRothEA confidence D]

Target: Ccn6
Identifier: D3Z5L9
Protein name: Cellular communication network factor 6